# RNA degradation - Tepidimonas taiwanensis
KEGG pathway ttw03018
Organism: Tepidimonas taiwanensis (Prokaryotes > Bacteria > Betaproteobacteria > Tepidimonas)
Projected from a reference pathway through KEGG orthologs, so not all of it need apply to this organism.
Class: Genetic Information Processing > Folding, sorting and degradation

The correct processing, quality control and turnover of cellular RNA molecules are critical to many aspects in the expression of genetic information. In eukaryotes, two major pathways of mRNA decay exist and both pathways are initiated by poly(A) shortening of the mRNA. In the 5' to 3' pathway, this is followed by decapping which then permits the 5' to 3' exonucleolytic degradation of transcripts. In the 3' to 5' pathway, the exosome, a large multisubunit complex, plays a key role. The exosome exists in archaeal cells, too. In bacteria, endoribonuclease E, a key enzyme involved in RNA decay and processing, organizes a protein complex called degradosome. RNase E or R interacts with the phosphate-dependent exoribonuclease polynucleotide phosphorylase, DEAD-box helicases, and additional factors in the RNA-degrading complex.

Genes:
LCC91_01005: RNA pyrophosphohydrolase [K08311; EC 3.6.1.-]
eno (LCC91_06800): phosphopyruvate hydratase [K01689; EC 4.2.1.11]
pnp (LCC91_06535): polyribonucleotide nucleotidyltransferase [K00962; EC 2.7.7.8]
LCC91_01480: DEAD/DEAH box helicase [K11927; EC 5.6.2.7]
LCC91_02395: DEAD/DEAH box helicase [K11927; EC 5.6.2.7]
rnr (LCC91_04235): ribonuclease R [K12573; EC 3.1.13.1]
recQ (LCC91_12550): DNA helicase RecQ [K03654; EC 5.6.2.4]
rho (LCC91_05000): transcription termination factor Rho [K03628]
dnaK (LCC91_02875): molecular chaperone DnaK [K04043]
groL (LCC91_01260): chaperonin GroEL [K04077; EC 5.6.1.7]
hfq (LCC91_04120): RNA chaperone Hfq [K03666]
ppk1 (LCC91_04940): polyphosphate kinase 1 [K00937; EC 2.7.4.1]
pcnB (LCC91_09890): polynucleotide adenylyltransferase PcnB [K00970; EC 2.7.7.19]
